Protein neddylation in Marchantia polymorpha subsp. ruderalis

Class: Protein modification. Proteins placed by automatic annotation (unreviewed entries).

Other members. Genes: AXG93_2839s1060 (A0A176VFC5), AXG93_1054s1560 (A0A176WMK0)
